UMP biosynthesis via de novo pathway in Xenorhabdus kozodoii

Class: Pyrimidine metabolism. Proteins placed by automatic annotation (unreviewed entries).

Sub-pathway: (S)-dihydroorotate from bicarbonate
Step 1 of 3: carbamoyl-phosphate synthase (glutamine-hydrolyzing) (EC 6.3.5.5); glutaminase (EC 3.5.1.2). Genes: carA (Xkoz_03102, A0A2D0L4P6)
  hydrogencarbonate + L-glutamine + 2 ATP + H2O = carbamoyl phosphate + L-glutamate + 2 ADP + phosphate + 2 H(+) [RHEA:18633]
  L-glutamine + H2O = L-glutamate + NH4(+) [RHEA:15889]
Step 1 of 3: carbamoyl-phosphate synthase (glutamine-hydrolyzing) (EC 6.3.5.5); carbamoyl-phosphate synthase (ammonia) (EC 6.3.4.16). Genes: carB (Xkoz_03101, A0A2D0L5I5)
  hydrogencarbonate + L-glutamine + 2 ATP + H2O = carbamoyl phosphate + L-glutamate + 2 ADP + phosphate + 2 H(+) [RHEA:18633]
  hydrogencarbonate + NH4(+) + 2 ATP = carbamoyl phosphate + 2 ADP + phosphate + 2 H(+) [RHEA:18029]
Step 2 of 3: aspartate carbamoyltransferase (EC 2.1.3.2). Genes: pyrB (Xkoz_00501, A0A2D0LGX0)
  carbamoyl phosphate + L-aspartate = N-carbamoyl-L-aspartate + phosphate + H(+) [RHEA:20013]
Step 3 of 3: dihydroorotase (EC 3.5.2.3). Genes: pyrC (Xkoz_01555, A0A2D0LDN1)
  (S)-dihydroorotate + H2O = N-carbamoyl-L-aspartate + H(+) [RHEA:24296]

Sub-pathway: orotate from (S)-dihydroorotate (quinone route)
Step 1 of 1: dihydroorotate dehydrogenase (quinone) (EC 1.3.5.2). Genes: pyrD (Xkoz_03169, A0A2D0L3N1)
  (S)-dihydroorotate + a quinone = orotate + a quinol [RHEA:30187]

Sub-pathway: UMP from orotate
Step 1 of 2: orotate phosphoribosyltransferase (EC 2.4.2.10). Genes: pyrE (Xkoz_02265, A0A2D0LAK4)
  orotidine 5'-phosphate + diphosphate = orotate + 5-phospho-alpha-D-ribose 1-diphosphate [RHEA:10380]
Step 2 of 2: orotidine-5'-phosphate decarboxylase (EC 4.1.1.23). Genes: pyrF (Xkoz_01077, A0A2D0LEV6)
  orotidine 5'-phosphate + H(+) = UMP + CO2 [RHEA:11596]
